D-erythroascorbate biosynthesis in Fusarium culmorum

Class: Cofactor biosynthesis. Proteins placed by automatic annotation (unreviewed entries).

Sub-pathway: dehydro-D-arabinono-1,4-lactone from D-arabinose
Step 2 of 2: D-arabinono-1,4-lactone oxidase (EC 1.1.3.37). Genes: FCULG_00002416 (A0A2T4GIZ6)
  D-arabinono-1,4-lactone + O2 = dehydro-D-arabinono-1,4-lactone + H2O2 + H(+) [RHEA:23756]

Not placed at a step:
Other members. Genes: FCULG_00005045 (A0A2T4H8U1)
